Glycerol degradation via glycerol kinase pathway in Enterovibrio coralii

Class: Polyol metabolism. Proteins placed by automatic annotation (unreviewed entries).

Sub-pathway: sn-glycerol 3-phosphate from glycerol
Step 1 of 1: glycerol kinase (EC 2.7.1.30). Genes: glpK (ATN88_14935, A0A135IBE5)
  glycerol + ATP = sn-glycerol 3-phosphate + ADP + H(+) [RHEA:21644]
